aerobic respiration I (cytochrome c)

Organism: Panicum hallii
Source: PhalliiCyc enzyme list, placed on PMN pathways by enzyme name (computationally predicted pathway/genome database)

Identifier: PWY-3781
Pathway class: Aerobic Respiration; Electron Transfer Chains
Evidence in the reference record: computational

Summary (from the reference record of this pathway):
NADH and FADH2 are formed in the glycolytic and TCA cycles. Each of these energy-rich molecules has a pair of electrons with high transfer potential. The free energy liberated during transfer of those electrons can be used for synthesizing ATP. This electron transfer is performed by a series of four large electron carriers complexes also known as complex I-IV (electron transport chain or respiratory chain), present in the inner mitochondrial membrane. These complexes facilitate the passage of electrons from lower to higher redox potentials. Of those complexes, complex I and II are involved in the oxidation of NADH and FADH2. The flow of electrons resulting from this oxidation causes protons to be pumped from the matrix side to the intermembrane space. This flow generates a proton-motive force composed of a pH gradient and a membrane potential. Those protons flow back into the matrix through various routes. Particularly, protons flow back through the ATP-synthesizing complex embedded in the mitochondrial membrane leading to the synthesis of ATP. Aerobic respiration combines the transport of electrons resulting from the oxidation of NADH and FADH2, paralleled with the creation of a proton gradient and accompanying membrane potential, leading to the synthesis of ATP.

Reaction steps:
1. 5 H+ [in] + NADH [in] + a ubiquinone <=> 4 H+ [out] + NAD+ [in] + a ubiquinol (EC 7.1.1.2; NADH-DEHYDROG-A-RXN; location: inner membrane (sensu Gram-negative Bacteria))
   enzyme: NADH:ubiquinone oxidoreductase (H+-transporting), encoded by Pahal.3G033500, Pahal.3G033600, Pahal.9G366900, Pahal.3G033700, Pahal.3G034000, Pahal.3G034100, Pahal.9G371100, Pahal.1G241900, Pahal.1G255300, Pahal.5G015800, Pahal.5G016200, Pahal.5G170600, Pahal.2G319900, Pahal.5G178400, Pahal.5G041900, Pahal.5G333100, Pahal.5G243900, Pahal.5G266100, Pahal.5G243800, Pahal.5G325800, Pahal.5G333000, Pahal.3G201600, Pahal.1G447200, Pahal.5G371532, Pahal.5G371700, Pahal.5G372000, Pahal.3G216300, Pahal.3G237700, Pahal.2G028200, Pahal.5G407300, Pahal.2G028800, Pahal.2G028850, Pahal.8G179100, Pahal.8G179200, Pahal.3G376800, Pahal.9G457300, Pahal.8G213600, Pahal.2G132700, Pahal.2G175500, Pahal.9G488500, Pahal.9G571700, Pahal.2G312200, Pahal.9G069300, Pahal.9G115500, Pahal.9G619300, Pahal.9G132300, Pahal.2G378600, Pahal.6G208900, Pahal.J030500, Pahal.5G157500, Pahal.4G164700, Pahal.4G169200, Pahal.4G176125, Pahal.4G176175, Pahal.2G429600, Pahal.6G258300, Pahal.6G300000, Pahal.6G302900, Pahal.2G466700, Pahal.2G468900, Pahal.9G286800
   enzyme: NADH:ubiquinone oxidoreductase, encoded by Pahal.5G133400, Pahal.6G029100, Pahal.4G039500, Pahal.1G036200, Pahal.2G411600, Pahal.5G104500, Pahal.4G252400
2. a ubiquinol + 2 oxidized c-type cytochrome [out] => 2 H+ [out] + a ubiquinone + 2 reduced c-type cytochrome [out] (EC 7.1.1.8; 1.10.2.2-RXN)
   enzyme: ubiquinol-cytochrome C oxidoreductase, encoded by Pahal.5G027300, Pahal.5G185500, Pahal.1G443800, Pahal.9G556200, Pahal.6G300600
3. dioxygen [in] + 8 H+ [in] + 4 reduced c-type cytochrome [out] => 4 H+ [out] + 2 H2O [in] + 4 oxidized c-type cytochrome [out] (EC 7.1.1.9; CYTOCHROME-C-OXIDASE-RXN)
   enzyme: cytochrome c oxidase, encoded by Pahal.4G331100, Pahal.3G031600, Pahal.4G334100, Pahal.3G039200, Pahal.5G155000, Pahal.7G141600, Pahal.9G378900, Pahal.4G346000, Pahal.4G349700, Pahal.9G383300, Pahal.7G155000, Pahal.7G160700, Pahal.1G253000, Pahal.5G147200, Pahal.2G302200, Pahal.4G353000, Pahal.5G150200, Pahal.3G056700, Pahal.3G173500, Pahal.1G264800, Pahal.1G266200, Pahal.5G002500, Pahal.3G063300, Pahal.5G336200, Pahal.7G180700, Pahal.5G012200, Pahal.3G068800, Pahal.1G278500, Pahal.7G185100, Pahal.7G267100, Pahal.5G167300, Pahal.3G079400, Pahal.1G288400, Pahal.4G330500, Pahal.7G191800, Pahal.5G124100, Pahal.5G175400, Pahal.5G025400, Pahal.1G310000, Pahal.5G181700, Pahal.5G181900, Pahal.1G310600, Pahal.3G259100, Pahal.1G312800, Pahal.5G045600, Pahal.5G046400, Pahal.5G046800, Pahal.7G219300, Pahal.7G222700, Pahal.3G117600, Pahal.3G122700, Pahal.1G338300, Pahal.5G066100, Pahal.9G417700, Pahal.5G069200, Pahal.1G347700, Pahal.7G260100, Pahal.1G358400, Pahal.2G361200, Pahal.4G169500, Pahal.5G225100, Pahal.1G365800, Pahal.5G086300, Pahal.3G262000, Pahal.5G227200, Pahal.6G027600, Pahal.3G156300, Pahal.3G158500, Pahal.3G171000, Pahal.3G159600, Pahal.7G282200, Pahal.3G166000, Pahal.1G392100, Pahal.5G247100, Pahal.5G255100, Pahal.5G258700, Pahal.5G261800, Pahal.3G173900, Pahal.5G262201, Pahal.3G053800, Pahal.1G413500, Pahal.7G218700, Pahal.5G290400, Pahal.9G422400, Pahal.2G082700, Pahal.5G326700, Pahal.5G330500, Pahal.7G279500, Pahal.3G200700, Pahal.3G206500, Pahal.7G334100, Pahal.7G337000, Pahal.1G448700, Pahal.7G342300, Pahal.5G376100, Pahal.7G345200, Pahal.2G061400, Pahal.7G346000, Pahal.1G459300, Pahal.8G005300, Pahal.2G006100, Pahal.6G262200, Pahal.5G398900, Pahal.3G433300, Pahal.2G025600, Pahal.5G404700, Pahal.2G034200, Pahal.2G039500, Pahal.3G276700, Pahal.5G425400, Pahal.3G281500, Pahal.9G399800, Pahal.9G400700, Pahal.2G071700, Pahal.2G073000, Pahal.5G437600, Pahal.8G145200, Pahal.3G307800, Pahal.8G150500, Pahal.3G314800, Pahal.2G101500, Pahal.2G102700, Pahal.9G439000, Pahal.2G114300, Pahal.6G174000, Pahal.9G453000, Pahal.8G216600, Pahal.8G218700, Pahal.5G494400, Pahal.3G455800, Pahal.5G509900, Pahal.9G486700, Pahal.8G256201, Pahal.9G487700, Pahal.3G474200, Pahal.8G259900, Pahal.2G217600, Pahal.9G495800, Pahal.2G226500, Pahal.2G230266, Pahal.9G000800, Pahal.3G492800, Pahal.3G493500, Pahal.9G507400, Pahal.9G007900, Pahal.3G498100, Pahal.9G008600, Pahal.9G516400, Pahal.9G014400, Pahal.9G016300, Pahal.2G261000, Pahal.2G262700, Pahal.2G263500, Pahal.9G535800, Pahal.9G030200, Pahal.9G540500, Pahal.6G024700, Pahal.6G035900, Pahal.6G036400, Pahal.4G021500, Pahal.9G047200, Pahal.4G021600, Pahal.9G552700, Pahal.6G043200, Pahal.9G052900, Pahal.4G025600, Pahal.2G301700, Pahal.4G031200, Pahal.9G064200, Pahal.2G306800, Pahal.9G068500, Pahal.9G578100, Pahal.9G579100, Pahal.9G589600, Pahal.6G091900, Pahal.9G590500, Pahal.9G092200, Pahal.9G598200, Pahal.2G335100, Pahal.9G098500, Pahal.4G077501, Pahal.8G034100, Pahal.4G083100, Pahal.9G610700, Pahal.9G613400, Pahal.6G175500, Pahal.4G084500, Pahal.9G125000, Pahal.4G094400, Pahal.9G146901, Pahal.6G213400, Pahal.9G159900, Pahal.8G064501, Pahal.4G206700, Pahal.1G004800, Pahal.1G011400, Pahal.9G166050, Pahal.1G021900, Pahal.1G023700, Pahal.1G047100, Pahal.1G048400, Pahal.4G128300, Pahal.6G241800, Pahal.1G073200, Pahal.8G008200, Pahal.4G164800, Pahal.6G252300, Pahal.4G173600, Pahal.2G431700, Pahal.5G090500, Pahal.6G271000, Pahal.5G096800, Pahal.9G199700, Pahal.6G286000, Pahal.6G289900, Pahal.5G111900, Pahal.2G456000, Pahal.5G113000, Pahal.1G179500, Pahal.9G212100, Pahal.5G114400, Pahal.5G115400, Pahal.2G460401, Pahal.2G461700, Pahal.9G221500, Pahal.4G254101, Pahal.4G257300, Pahal.4G262650, Pahal.4G262850, Pahal.4G264600, Pahal.9G236300, Pahal.4G265900, Pahal.4G266100, Pahal.2G484500, Pahal.7G076100, Pahal.4G292600, Pahal.9G298000, Pahal.7G111800, Pahal.4G300100, Pahal.4G300200, Pahal.3G004400, Pahal.3G007300, Pahal.7G132800
4. a ubiquinone + succinate [in] => a ubiquinol + fumarate [in] (EC 1.3.5.1; SUCCINATE-DEHYDROGENASE-UBIQUINONE-RXN; location: inner membrane (sensu Gram-negative Bacteria))
   no enzyme is linked to this step in the database

Genes (316): Pahal.3G033500, Pahal.3G033600, Pahal.9G366900, Pahal.3G033700, Pahal.3G034000, Pahal.3G034100, Pahal.9G371100, Pahal.1G241900, Pahal.5G133400, Pahal.1G255300, Pahal.5G015800, Pahal.5G016200, Pahal.6G029100, Pahal.5G170600, Pahal.2G319900, Pahal.5G178400, Pahal.5G041900, Pahal.5G333100, Pahal.5G243900, Pahal.5G266100, Pahal.5G243800, Pahal.5G325800, Pahal.5G333000, Pahal.3G201600, Pahal.1G447200, Pahal.5G371532, Pahal.5G371700, Pahal.5G372000, Pahal.3G216300, Pahal.3G237700, Pahal.2G028200, Pahal.5G407300, Pahal.2G028800, Pahal.2G028850, Pahal.8G179100, Pahal.8G179200, Pahal.3G376800, Pahal.9G457300, Pahal.8G213600, Pahal.2G132700, Pahal.2G175500, Pahal.9G488500, Pahal.4G039500, Pahal.9G571700, Pahal.2G312200, Pahal.9G069300, Pahal.9G115500, Pahal.9G619300, Pahal.9G132300, Pahal.2G378600, Pahal.6G208900, Pahal.J030500, Pahal.5G157500, Pahal.1G036200, Pahal.2G411600, Pahal.4G164700, Pahal.4G169200, Pahal.4G176125, Pahal.4G176175, Pahal.2G429600, Pahal.6G258300, Pahal.5G104500, Pahal.6G300000, Pahal.4G252400, Pahal.6G302900, Pahal.2G466700, Pahal.2G468900, Pahal.9G286800, Pahal.5G027300, Pahal.5G185500, Pahal.1G443800, Pahal.9G556200, Pahal.6G300600, Pahal.4G331100, Pahal.3G031600, Pahal.4G334100, Pahal.3G039200, Pahal.5G155000, Pahal.7G141600, Pahal.9G378900, Pahal.4G346000, Pahal.4G349700, Pahal.9G383300, Pahal.7G155000, Pahal.7G160700, Pahal.1G253000, Pahal.5G147200, Pahal.2G302200, Pahal.4G353000, Pahal.5G150200, Pahal.3G056700, Pahal.3G173500, Pahal.1G264800, Pahal.1G266200, Pahal.5G002500, Pahal.3G063300, Pahal.5G336200, Pahal.7G180700, Pahal.5G012200, Pahal.3G068800, Pahal.1G278500, Pahal.7G185100, Pahal.7G267100, Pahal.5G167300, Pahal.3G079400, Pahal.1G288400, Pahal.4G330500, Pahal.7G191800, Pahal.5G124100, Pahal.5G175400, Pahal.5G025400, Pahal.1G310000, Pahal.5G181700, Pahal.5G181900, Pahal.1G310600, Pahal.3G259100, Pahal.1G312800, Pahal.5G045600, Pahal.5G046400, Pahal.5G046800, Pahal.7G219300, Pahal.7G222700, Pahal.3G117600, Pahal.3G122700, Pahal.1G338300, Pahal.5G066100, Pahal.9G417700, Pahal.5G069200, Pahal.1G347700, Pahal.7G260100, Pahal.1G358400, Pahal.2G361200, Pahal.4G169500, Pahal.5G225100, Pahal.1G365800, Pahal.5G086300, Pahal.3G262000, Pahal.5G227200, Pahal.6G027600, Pahal.3G156300, Pahal.3G158500, Pahal.3G171000, Pahal.3G159600, Pahal.7G282200, Pahal.3G166000, Pahal.1G392100, Pahal.5G247100, Pahal.5G255100, Pahal.5G258700, Pahal.5G261800, Pahal.3G173900, Pahal.5G262201, Pahal.3G053800, Pahal.1G413500, Pahal.7G218700, Pahal.5G290400, Pahal.9G422400, Pahal.2G082700, Pahal.5G326700, Pahal.5G330500, Pahal.7G279500, Pahal.3G200700, Pahal.3G206500, Pahal.7G334100, Pahal.7G337000, Pahal.1G448700, Pahal.7G342300, Pahal.5G376100, Pahal.7G345200, Pahal.2G061400, Pahal.7G346000, Pahal.1G459300, Pahal.8G005300, Pahal.2G006100, Pahal.6G262200, Pahal.5G398900, Pahal.3G433300, Pahal.2G025600, Pahal.5G404700, Pahal.2G034200, Pahal.2G039500, Pahal.3G276700, Pahal.5G425400, Pahal.3G281500, Pahal.9G399800, Pahal.9G400700, Pahal.2G071700, Pahal.2G073000, Pahal.5G437600, Pahal.8G145200, Pahal.3G307800, Pahal.8G150500, Pahal.3G314800, Pahal.2G101500, Pahal.2G102700, Pahal.9G439000, Pahal.2G114300, Pahal.6G174000, Pahal.9G453000, Pahal.8G216600, Pahal.8G218700, Pahal.5G494400, Pahal.3G455800, Pahal.5G509900, Pahal.9G486700, Pahal.8G256201, Pahal.9G487700, Pahal.3G474200, Pahal.8G259900, Pahal.2G217600, Pahal.9G495800, Pahal.2G226500, Pahal.2G230266, Pahal.9G000800, Pahal.3G492800, Pahal.3G493500, Pahal.9G507400, Pahal.9G007900, Pahal.3G498100, Pahal.9G008600, Pahal.9G516400, Pahal.9G014400, Pahal.9G016300, Pahal.2G261000, Pahal.2G262700, Pahal.2G263500, Pahal.9G535800, Pahal.9G030200, Pahal.9G540500, Pahal.6G024700, Pahal.6G035900, Pahal.6G036400, Pahal.4G021500, Pahal.9G047200, Pahal.4G021600, Pahal.9G552700, Pahal.6G043200, Pahal.9G052900, Pahal.4G025600, Pahal.2G301700, Pahal.4G031200, Pahal.9G064200, Pahal.2G306800, Pahal.9G068500, Pahal.9G578100, Pahal.9G579100, Pahal.9G589600, Pahal.6G091900, Pahal.9G590500, Pahal.9G092200, Pahal.9G598200, Pahal.2G335100, Pahal.9G098500, Pahal.4G077501, Pahal.8G034100, Pahal.4G083100, Pahal.9G610700, Pahal.9G613400, Pahal.6G175500, Pahal.4G084500, Pahal.9G125000, Pahal.4G094400, Pahal.9G146901, Pahal.6G213400, Pahal.9G159900, Pahal.8G064501, Pahal.4G206700, Pahal.1G004800, Pahal.1G011400, Pahal.9G166050, Pahal.1G021900, Pahal.1G023700, Pahal.1G047100, Pahal.1G048400, Pahal.4G128300, Pahal.6G241800, Pahal.1G073200, Pahal.8G008200, Pahal.4G164800, Pahal.6G252300, Pahal.4G173600, Pahal.2G431700, Pahal.5G090500, Pahal.6G271000, Pahal.5G096800, Pahal.9G199700, Pahal.6G286000, Pahal.6G289900, Pahal.5G111900, Pahal.2G456000, Pahal.5G113000, Pahal.1G179500, Pahal.9G212100, Pahal.5G114400, Pahal.5G115400, Pahal.2G460401, Pahal.2G461700, Pahal.9G221500, Pahal.4G254101, Pahal.4G257300, Pahal.4G262650, Pahal.4G262850, Pahal.4G264600, Pahal.9G236300, Pahal.4G265900, Pahal.4G266100, Pahal.2G484500, Pahal.7G076100, Pahal.4G292600, Pahal.9G298000, Pahal.7G111800, Pahal.4G300100, Pahal.4G300200, Pahal.3G004400, Pahal.3G007300, Pahal.7G132800
